Organism: Carpinus fangiana
Source: MapMan bin assignment (PLAZA 5.0)

Genes assigned to this bin (1):
- Cfa013134

MapMan bin: Carbohydrate metabolism > starch metabolism > granule initiation > initiation factor (MRC/PII1)
Identifier: 3.2.1.3
Parent bin: Carbohydrate metabolism > starch metabolism > granule initiation
